MapMan bin: Cell wall organisation > hemicellulose > arabinogalactan
Species: Avicennia marina
Database: MapMan bin assignment (PLAZA 5.0)
Identifier: 21.2.5
Parent bin: Cell wall organisation > hemicellulose
Child terms with annotated genes: Cell wall organisation > hemicellulose > arabinogalactan > biosynthesis (16); Cell wall organisation > hemicellulose > arabinogalactan > modification (2)

Cell wall organisation > hemicellulose > arabinogalactan > biosynthesis (16):
MSTRG.6577 MSTRG.3312 MSTRG.18752 MSTRG.25508 MSTRG.24876 MSTRG.12871 MSTRG.15492 MSTRG.22430 MSTRG.15142 MSTRG.6926 MSTRG.3213 MSTRG.14853 MSTRG.12979 MSTRG.24146 MSTRG.5673 MSTRG.12218

Cell wall organisation > hemicellulose > arabinogalactan > modification (2):
MSTRG.23670, MSTRG.2818
